A KEGG organism pathway
Organism: Lactobacillus kullabergensis (Prokaryotes > Bacteria > Bacilli > Lactobacillus)
Projected from a reference pathway through KEGG orthologs, so not all of it need apply to this organism.
Only part of this genome's gene assignments is listed here.

Genes
  DKL58_02040: tagatose-bisphosphate aldolase [K01635; EC 4.1.2.40]
  DKL58_08970: spermidine/putrescine ABC transporter permease [K02054]
  DKL58_08955: spermidine/putrescine ABC transporter substrate-binding protein [K02055]
  DKL58_03235: preprotein translocase subunit SecA [K03070; EC 7.4.2.8]
  DKL58_05655: signal recognition particle protein [K03106; EC 3.6.5.4]
  DKL58_05675: signal recognition particle-docking protein FtsY [K03110]
  yajC (DKL58_06480): preprotein translocase subunit YajC [K03210]
  ribD (DKL58_01290): bifunctional diaminohydroxyphosphoribosylaminopyrimidine deaminase/5-amino-6-(5-phosphoribosylamino)uracil reductase RibD [K11752; EC 3.5.4.26, 1.1.1.193]

Name of this pathway: Quorum sensing - Lactobacillus kullabergensis
KEGG pathway lkl02024
Class: Cellular Processes > Cellular community - prokaryotes
